Glyoxylate cycle in Allofranklinella schreckenbergeri

Class: Carbohydrate metabolism. Proteins placed by automatic annotation (unreviewed entries).

Sub-pathway: (S)-malate from isocitrate
Step 2 of 2: malate synthase (EC 2.3.3.9). Genes: glcB (EBQ25_01280, A0A3M6QIU2)
  glyoxylate + acetyl-CoA + H2O = (S)-malate + CoA + H(+) [RHEA:18181]
